FAD biosynthesis in Methylotenera versatilis 301

Class: Cofactor biosynthesis. Proteins placed by automatic annotation (unreviewed entries).

Sub-pathway: FAD from FMN
Step 1 of 1: FAD synthase (EC 2.7.7.2); riboflavin kinase (EC 2.7.1.26). Genes: M301_0538 (D7DMY3)
  FMN + ATP + H(+) = FAD + diphosphate [RHEA:17237]
  riboflavin + ATP = FMN + ADP + H(+) [RHEA:14357]
